Glycine cleavage in Proteiniphilum saccharofermentans M36

Genome GCF_900095135.1 (Bacteroidota); 5 of 5 orthologous groups present.

- GcvP1, Glycine cleavage system protein P (pyridoxal-binding), N-terminal domain (COG0403; EC 1.4.4.2): PSM36_RS09225 (WP_076930666.1, 950 aa)
- GcvP2, Glycine cleavage system protein P (pyridoxal-binding), C-terminal domain (COG1003; EC 1.4.4.2): PSM36_RS09225 (WP_076930666.1, 950 aa)
- GcvT, Glycine cleavage system protein T (aminomethyltransferase) (COG0404; EC 2.1.2.10): PSM36_RS05020 (WP_076929380.1, 361 aa)
- GcvH, Glycine cleavage system protein H (lipoate-binding) (COG0509): PSM36_RS09820 (WP_076930750.1, 126 aa)
- Lpd, Dihydrolipoyl dehydrogenase (COG1249; EC 1.8.1.4): PSM36_RS00535 (WP_154670936.1, 557 aa), PSM36_RS10715 (WP_076930890.1, 450 aa), PSM36_RS12010 (WP_076931098.1, 569 aa)
